Pyruvate fermentation to lactate in Bipolaris victoriae FI3

Class: Fermentation. Proteins placed by automatic annotation (unreviewed entries).

Sub-pathway: (S)-lactate from pyruvate
Step 1 of 1: L-lactate dehydrogenase (EC 1.1.1.27). Genes: COCVIDRAFT_30242 (W7E6N4), COCVIDRAFT_33477 (W7EUN9)
  (S)-lactate + NAD(+) = pyruvate + NADH + H(+) [RHEA:23444]
